Organism: Corallococcus terminator. Proteins placed by automatic annotation (unreviewed entries).

Other members. Genes: mvk (D7V88_01980, A0A3A8JF34), D7V88_01970 (A0A3A8JMP9)

Pathway: isopentenyl diphosphate biosynthesis via mevalonate pathway (isoprenoid biosynthesis) in Corallococcus terminator.
